Organism: Salipaludibacillus neizhouensis. Proteins placed by automatic annotation (unreviewed entries).

Sub-pathway: AMP from ADP
Step 1 of 1: adenylate kinase (EC 2.7.4.3). Genes: adk (CR203_21320, A0A3A9KD51)
  AMP + ATP = 2 ADP [RHEA:12973]

Sub-pathway: AMP from adenine
Step 1 of 1: adenine phosphoribosyltransferase (EC 2.4.2.7). Genes: apt (CR203_00515, A0A3A9KDL6)
  AMP + diphosphate = 5-phospho-alpha-D-ribose 1-diphosphate + adenine [RHEA:16609]

Pathway: AMP biosynthesis via salvage pathway (purine metabolism) in Salipaludibacillus neizhouensis.
